Pathway: Folate transport and metabolism - Streptococcus parasanguinis ATCC 15912
KEGG pathway scp04981
Organism: Streptococcus parasanguinis ATCC 15912 (Prokaryotes > Bacteria > Bacilli > Streptococcus)
Derived from the reference map by orthology, which does not show that the pathway is active here.
Class: Organismal Systems > Digestive system

[Genes]
* HMPREF0833_11333: 5-formyltetrahydrofolate cyclo-ligase [K01934; EC 6.3.3.2]
* folA (HMPREF0833_10581): dihydrofolate reductase [K00287; EC 1.5.1.3]
* glyA (HMPREF0833_10492): glycine hydroxymethyltransferase [K00600; EC 2.1.2.1]
* thyA (HMPREF0833_10582): thymidylate synthase [K00560; EC 2.1.1.45]
